Predicted complex ATE1-REG4
Organism: Homo sapiens
Complex Portal accession: CPX-20080

Components:
- ATE1 (Arginyl-tRNA--protein transferase 1, UniProt O95260)
- REG4 (Regenerating islet-derived protein 4, UniProt Q9BYZ8)

hu.MAP: huMAP3_06262.1
Evidence: machine learning method evidence used in automatic assertion (ECO:0008004)